1-deoxy-D-xylulose 5-phosphate biosynthesis in Clostridium senegalense

Class: Metabolic intermediate biosynthesis. Proteins placed by automatic annotation (unreviewed entries).

Sub-pathway: 1-deoxy-D-xylulose 5-phosphate from D-glyceraldehyde 3-phosphate and pyruvate
Step 1 of 1: 1-deoxy-D-xylulose-5-phosphate synthase (EC 2.2.1.7). Genes: dxs (G3M99_01690, A0A6M0GYD2)
  D-glyceraldehyde 3-phosphate + pyruvate + H(+) = 1-deoxy-D-xylulose 5-phosphate + CO2 [RHEA:12605]

Not placed at a step:
Other members. Genes: G3M99_16225 (A0A6M0H6K2)
